Organism: Cucumis sativus L.
Source: MapMan bin assignment (PLAZA 5.0)

Genes assigned to this bin (1):
- CsaV3_6G036200

MapMan bin: RNA processing > pre-mRNA splicing > U2-type-intron-specific major spliceosome > U4/U6 small nuclear ribonucleoprotein particle (snRNP) > protein factor (PRPF4)
Identifier: 16.2.1.3.2
Parent bin: RNA processing > pre-mRNA splicing > U2-type-intron-specific major spliceosome > U4/U6 small nuclear ribonucleoprotein particle (snRNP)
